Organism: Panstrongylus megistus. Proteins placed by automatic annotation (unreviewed entries).

Sub-pathway: L-homocysteine from S-adenosyl-L-homocysteine
Step 1 of 1: adenosylhomocysteinase (EC 3.13.2.1). Genes: A0A069DUL7
  S-adenosyl-L-homocysteine + H2O = L-homocysteine + adenosine [RHEA:21708]

Pathway: L-homocysteine biosynthesis (amino-acid biosynthesis) in Panstrongylus megistus.
